A KEGG organism pathway
Organism: Novosphingobium ginsenosidimutans (Prokaryotes > Bacteria > Alphaproteobacteria > Novosphingobium)
Derived from the reference map by orthology, which does not show that the pathway is active here.

[Interactions and regulation (reference wiring, genes placed by orthology)]
FRF71_14835 [ptsH] activates FRF71_14830 [manXa] by phosphorylation.
FRF71_14830 [manXa] is linked to D-Mannose 6-phosphate (relation type not given).
D-Mannose is linked to FRF71_14830 [manXa] (relation type not given).
Nitrogen is linked to FRF71_06090 [ptsN] (relation type not given).

[Genes]
FRF71_14835: HPr family phosphocarrier protein [K02784]
FRF71_14830: PTS sugar transporter subunit IIA [K02793; EC 2.7.1.191]
ptsP (FRF71_04000): phosphoenolpyruvate--protein phosphotransferase [K08484; EC 2.7.3.9]
FRF71_06090: PTS sugar transporter subunit IIA [K02806; EC 2.7.1.-]

This pathway is Phosphotransferase system (PTS) - Novosphingobium ginsenosidimutans.
KEGG pathway ngf02060
Class: Environmental Information Processing > Membrane transport

The phosphoenolpyruvate (PEP)-dependent phosphotransferase system (PTS) is a major mechanism used by bacteria for uptake of carbohydrates, particularly hexoses, hexitols, and disaccharides, where the source of energy is from PEP. The PTS consists of two general components, enzyme I (EI) and histidine phosphocarrier protein (HPr), and of membrane-bound sugar specific permeases (enzymes II). Each enzyme II (EII) complex consists of one or two hydrophobic integral membrane domains (domains C and D) and two hydrophilic domains (domains A and B). EII complexes may exist as distinct proteins or as a single multidomain protein. The PTS catalyzes the uptake of carbohydrates and their conversion into their respective phosphoesters during transport. There are four successive phosphoryl transfers in the PTS. Initial autophosphorylation of EI, using PEP as a substrate, is followed by transfer of the phosphoryl group from EI to HPr. EIIA catalyzes the self-phosphoryl transfer from HPr after which the phosphoryl group is transferred to histidine or cysteine residues of EIIB. The sugar is transported through the membrane-bound EIIC and is phosphorylated by the appropriate sugar-specific EIIB.
